CORO6: predicted functional interactions
Reactome functional interaction network. Organism: Homo sapiens.

- CORO6 has a predicted functional interaction (classifier score) with CORO1C (0.92).